Cytoskeleton organisation > microfilament network > actin organisation > regulator protein (CAP1)
Schrenkiella parvula, MapMan bin assignment (PLAZA 5.0)

Identifier: 20.2.3.2
Parent bin: Cytoskeleton organisation > microfilament network > actin organisation

Genes assigned to this bin (1):
- Sp7g32280
